# Protein biosynthesis > ribosome biogenesis > small ribosomal subunit (SSU) > SSU proteome > component RPS6

Organism: Prasinoderma coloniale
Source: MapMan bin assignment (PLAZA 5.0)

Genes assigned to this bin (1):
- PRCOL_00004892

Identifier: 17.1.3.1.7
Parent bin: Protein biosynthesis > ribosome biogenesis > small ribosomal subunit (SSU) > SSU proteome
